One subsystem of EMBL GEMs Microbacterium mangrovi MUSC 115, a genome-scale metabolic model of Microbacterium mangrovi MUSC 115: 51 reactions and 27 genes.
The model file names no subsystems; reactions are grouped by the subsystem or pathway that their identifiers have in BiGG, VMH, KEGG or MetaCyc, so a group may be only a fragment of its pathway.

1. Acyl-CoA dehydrogenase (butanoyl-CoA), EC 1.3.99.3
   Butanoyl-CoA + FAD <=> Crotonoyl-CoA + FADH2  (cytosol)
   Genes: WP_039395020.1 or WP_039398705.1 or WP_039398707.1 or WP_039400049.1 or WP_039403312.1

2. 3-hydroxyacyl-CoA dehydratase (3-hydroxybutanoyl-CoA), EC 4.2.1.55
   (S)-3-Hydroxybutanoyl-CoA <=> Crotonoyl-CoA + H2O  (cytosol)
   Genes: WP_039397422.1 or WP_039399689.1 or WP_039403309.1 or WP_052226723.1 or WP_082008118.1

3. Acyl-CoA dehydrogenase (hexanoyl-CoA), EC 1.3.99.3
   FAD + Hexanoyl-CoA (n-C6:0CoA) <=> FADH2 + Trans-Hex-2-enoyl-CoA  (cytosol)
   Genes: WP_039395020.1 or WP_039398705.1 or WP_039398707.1 or WP_039400049.1 or WP_039403312.1

4. 3-hydroxyacyl-CoA dehydratase (3-hydroxyhexanoyl-CoA), EC 4.2.1.74
   (S)-3-Hydroxyhexanoyl-CoA <=> H2O + Trans-Hex-2-enoyl-CoA  (cytosol)
   Genes: WP_039397422.1 or WP_039399689.1 or WP_039403309.1 or WP_052226723.1 or WP_082008118.1

5. Acyl-CoA dehydrogenase (octanoyl-CoA), EC 1.3.99.3
   FAD + Octanoyl-CoA (n-C8:0CoA) <=> FADH2 + Trans-Oct-2-enoyl-CoA  (cytosol)
   Genes: WP_039395020.1 or WP_039398705.1 or WP_039398707.1 or WP_039400049.1

6. 3-hydroxyacyl-CoA dehydratase (3-hydroxyoctanoyl-CoA), EC 4.2.1.74
   (S)-3-Hydroxyoctanoyl-CoA <=> H2O + Trans-Oct-2-enoyl-CoA  (cytosol)
   Genes: WP_039397422.1 or WP_039399689.1 or WP_039403309.1 or WP_052226723.1 or WP_082008118.1

7. Acyl-CoA dehydrogenase (dodecanoyl-CoA), EC 1.3.99.3
   Dodecanoyl-CoA (n-C12:0CoA) + FAD => Trans-Dodec-2-enoyl-CoA + FADH2  (cytosol)
   Genes: WP_039395020.1 or WP_039398705.1 or WP_039398707.1 or WP_039400049.1

8. 3-hydroxyacyl-CoA dehydratase (3-hydroxydodecanoyl-CoA), EC 4.2.1.74
   (S)-3-Hydroxydodecanoyl-CoA <=> Trans-Dodec-2-enoyl-CoA + H2O  (cytosol)
   Genes: WP_039397422.1 or WP_039399689.1 or WP_039403309.1 or WP_052226723.1 or WP_082008118.1

9. Acyl-CoA dehydrogenase (tetradecanoyl-CoA), EC 1.3.99.3
   FAD + Tetradecanoyl-CoA (n-C14:0CoA) <=> FADH2 + Trans-Tetradec-2-enoyl-CoA  (cytosol)
   Genes: WP_039395020.1 or WP_039398705.1 or WP_039398707.1 or WP_039400049.1

10. 3-cis-2-trans-enoyl-CoA isomerase, EC 5.3.3.8
   Tetradecenoyl-CoA (n-C14:1CoA) <=> Trans-Tetradec-2-enoyl-CoA  (cytosol)
   Genes: WP_039397422.1 or WP_039399689.1 or WP_052226723.1 or WP_082008118.1

11. 3-hydroxyacyl-CoA dehydratase (3-hydroxytetradecanoyl-CoA), EC 4.2.1.74
   (S)-3-Hydroxytetradecanoyl-CoA <=> H2O + Trans-Tetradec-2-enoyl-CoA  (cytosol)
   Genes: WP_039397422.1 or WP_039399689.1 or WP_039403309.1 or WP_052226723.1 or WP_082008118.1

12. Acyl-CoA dehydrogenase (octadecanoyl-CoA)
   FAD + Stearoyl-CoA (n-C18:0CoA) <=> FADH2 + Trans-Octadec-2-enoyl-CoA  (cytosol)
   Genes: WP_039395020.1 or WP_039398705.1 or WP_039398707.1 or WP_039400049.1

13. 3-cis-2-trans-enoyl-CoA isomerase, EC 5.3.3.8
   Octadecenoyl-CoA (n-C18:1CoA) <=> Trans-Octadec-2-enoyl-CoA  (cytosol)
   Genes: WP_039397422.1 or WP_039399689.1 or WP_052226723.1 or WP_082008118.1

14. 3-hydroxyacyl-CoA dehydratase (3-hydroxyoctadecanoyl-CoA), EC 4.2.1.134
   (S)-3-Hydroxyoctadecanoyl-CoA <=> H2O + Trans-Octadec-2-enoyl-CoA  (cytosol)
   Genes: WP_039397422.1 or WP_039399689.1 or WP_052226723.1 or WP_082008118.1

15. 3-cis-2-trans-enoyl-CoA isomerase, EC 5.3.3.8
   Hexadecenoyl-CoA (n-C16:1CoA) <=> Trans-Hexadec-2-enoyl-CoA  (cytosol)
   Genes: WP_039397422.1 or WP_039399689.1 or WP_052226723.1 or WP_082008118.1

16. Acyl-CoA dehydrogenase (hexadecanoyl-CoA), EC 1.3.99.3
   FAD + Palmitoyl-CoA (n-C16:0CoA) <=> FADH2 + Trans-Hexadec-2-enoyl-CoA  (cytosol)
   Genes: WP_039395020.1 or WP_039398705.1 or WP_039398707.1 or WP_039400049.1

17. 3-hydroxyacyl-CoA dehydratase (3-hydroxyhexadecanoyl-CoA), EC 4.2.1.74
   (S)-3-Hydroxyhexadecanoyl-CoA <=> H2O + Trans-Hexadec-2-enoyl-CoA  (cytosol)
   Genes: WP_039397422.1 or WP_039399689.1 or WP_039403309.1 or WP_052226723.1 or WP_082008118.1

18. Acetyl-CoA C-acetyltransferase, EC 2.3.1.9
   2 Acetyl-CoA <=> Acetoacetyl-CoA + CoA  (cytosol)
   Genes: WP_039397701.1 or WP_039399285.1 or WP_039399403.1 or WP_039403315.1 or WP_039403782.1 or WP_082008254.1

19. 3-hydroxyacyl-CoA dehydrogenase (acetoacetyl-CoA), EC 1.1.1.35
   Acetoacetyl-CoA + H+ + NADH <=> (S)-3-Hydroxybutanoyl-CoA + NAD+  (cytosol)
   Genes: WP_039397420.1 or WP_039399689.1

20. 3-hydroxyacyl-CoA dehydrogenase (acetoacetyl-CoA), EC 1.1.1.35
   (S)-3-Hydroxybutanoyl-CoA + NAD+ => Acetoacetyl-CoA + H+ + NADH  (cytosol)
   Genes: WP_039394086.1 or WP_039399689.1

21. 3-ketoacyl-CoA thiolase, EC 2.3.1.9
   Acetoacetyl-CoA + CoA => 2 Acetyl-CoA  (cytosol)
   Genes: WP_039399285.1

22. Acetyl-CoA C-acyltransferase (butanoyl-CoA) (r), EC 2.3.1.9
   Acetyl-CoA + Butanoyl-CoA <=> 3-Oxohexanoyl-CoA + CoA  (cytosol)
   Genes: WP_039397701.1 or WP_039399285.1 or WP_039403315.1

23. 3-hydroxyacyl-CoA dehydrogenase (3-oxohexanoyl-CoA), EC 1.1.1.35
   3-Oxohexanoyl-CoA + H+ + NADH <=> (S)-3-Hydroxyhexanoyl-CoA + NAD+  (cytosol)
   Genes: WP_039397420.1 or WP_039399689.1

24. 3-hydroxyacyl-CoA dehydrogenase (3-oxohexanoyl-CoA), EC 1.1.1.35
   (S)-3-Hydroxyhexanoyl-CoA + NAD+ => 3-Oxohexanoyl-CoA + H+ + NADH  (cytosol)
   Genes: WP_039394086.1 or WP_039399689.1

25. Acetyl-CoA C-acyltransferase (hexanoyl-CoA) (r), EC 2.3.1.9
   Acetyl-CoA + Hexanoyl-CoA (n-C6:0CoA) <=> 3-Oxooctanoyl-CoA + CoA  (cytosol)
   Genes: WP_039397701.1 or WP_039399285.1 or WP_039403315.1

26. 3-hydroxyacyl-CoA dehydrogenase (3-oxooctanoyl-CoA), EC 1.1.1.35
   3-Oxooctanoyl-CoA + H+ + NADH <=> (S)-3-Hydroxyoctanoyl-CoA + NAD+  (cytosol)
   Genes: WP_039397420.1 or WP_039399689.1

27. 3-hydroxyacyl-CoA dehydrogenase (3-oxooctanoyl-CoA), EC 1.1.1.35
   (S)-3-Hydroxyoctanoyl-CoA + NAD+ => 3-Oxooctanoyl-CoA + H+ + NADH  (cytosol)
   Genes: WP_039394086.1 or WP_039399689.1

28. Acetyl-CoA C-acyltransferase (octanoyl-CoA) (r), EC 2.3.1.9
   Acetyl-CoA + Octanoyl-CoA (n-C8:0CoA) <=> 3-Oxodecanoyl-CoA + CoA  (cytosol)
   Genes: WP_039397701.1 or WP_039399285.1 or WP_039403315.1

29. 3-hydroxyacyl-CoA dehydrogenase (3-oxodecanoyl-CoA), EC 1.1.1.35
   3-Oxodecanoyl-CoA + H+ + NADH <=> (S)-3-Hydroxydecanoyl-CoA + NAD+  (cytosol)
   Genes: WP_039397420.1 or WP_039399689.1

30. 3-hydroxyacyl-CoA dehydratase (3-hydroxydecanoyl-CoA), EC 4.2.1.74
   (S)-3-Hydroxydecanoyl-CoA <=> Trans-Dec-2-enoyl-CoA + H2O  (cytosol)
   Genes: WP_039397422.1 or WP_039399689.1 or WP_039403309.1 or WP_052226723.1 or WP_082008118.1

31. Acyl-CoA dehydrogenase (decanoyl-CoA), EC 1.3.99.3
   Decanoyl-CoA (n-C10:0CoA) + FAD <=> Trans-Dec-2-enoyl-CoA + FADH2  (cytosol)
   Genes: WP_039395020.1 or WP_039398705.1 or WP_039398707.1 or WP_039400049.1

32. 3-hydroxyacyl-CoA dehydrogenase (3-oxodecanoyl-CoA), EC 1.1.1.35
   (S)-3-Hydroxydecanoyl-CoA + NAD+ => 3-Oxodecanoyl-CoA + H+ + NADH  (cytosol)
   Genes: WP_039394086.1 or WP_039399689.1

33. Acetyl-CoA C-acyltransferase (dodecanoyl-CoA) (r), EC 2.3.1.9
   Acetyl-CoA + Dodecanoyl-CoA (n-C12:0CoA) <=> 3-Oxotetradecanoyl-CoA + CoA  (cytosol)
   Genes: WP_039397701.1 or WP_039399285.1 or WP_039403315.1

34. 3-hydroxyacyl-CoA dehydrogenase (3-oxotetradecanoyl-CoA), EC 1.1.1.35
   3-Oxotetradecanoyl-CoA + H+ + NADH <=> (S)-3-Hydroxytetradecanoyl-CoA + NAD+  (cytosol)
   Genes: WP_039397420.1 or WP_039399689.1

35. 3-hydroxyacyl-CoA dehydrogenase (3-oxotetradecanoyl-CoA), EC 1.1.1.35
   (S)-3-Hydroxytetradecanoyl-CoA + NAD+ => 3-Oxotetradecanoyl-CoA + H+ + NADH  (cytosol)
   Genes: WP_039394086.1 or WP_039399689.1

36. Acetyl-CoA C-acyltransferase (tetradecanoyl-CoA) (r), EC 2.3.1.9
   Acetyl-CoA + Tetradecanoyl-CoA (n-C14:0CoA) <=> 3-Oxohexadecanoyl-CoA + CoA  (cytosol)
   Genes: WP_039397701.1 or WP_039399285.1 or WP_039403315.1

37. 3-hydroxyacyl-CoA dehydrogenase (3-oxohexadecanoyl-CoA), EC 1.1.1.35
   3-Oxohexadecanoyl-CoA + H+ + NADH <=> (S)-3-Hydroxyhexadecanoyl-CoA + NAD+  (cytosol)
   Genes: WP_039397420.1 or WP_039399689.1

38. 3-hydroxyacyl-CoA dehydrogenase (3-oxohexadecanoyl-CoA), EC 1.1.1.35
   (S)-3-Hydroxyhexadecanoyl-CoA + NAD+ => 3-Oxohexadecanoyl-CoA + H+ + NADH  (cytosol)
   Genes: WP_039394086.1 or WP_039399689.1

39. Acetyl-CoA acyltransferase (hexadecanoyl-CoA), (r)
   3-Oxooctadecanoyl-CoA + CoA <=> Acetyl-CoA + Palmitoyl-CoA (n-C16:0CoA)  (cytosol)
   Genes: WP_039399285.1 or WP_039403315.1

40. Acetyl-CoA carboxylase, EC 6.4.1.2
   Acetyl-CoA + ATP + Bicarbonate => ADP + H+ + Malonyl-CoA + Phosphate  (cytosol)
   Genes: WP_039395276.1 and WP_039398620.1

41. Malonyl-CoA-ACP transacylase, EC 2.3.1.86
   Acyl carrier protein + Malonyl-CoA <=> CoA + Malonyl-[acyl-carrier protein]  (cytosol)
   Genes: WP_039399666.1

42. Beta-ketoacyl-ACP synthase, EC 2.3.1.86
   Acetyl-ACP + H+ + Malonyl-[acyl-carrier protein] => Acyl carrier protein + Acetoacetyl-ACP + CO2  (cytosol)
   Genes: WP_039399210.1 or WP_039401124.1 or (WP_039399210.1 and WP_039401124.1)

43. Acetyl-CoA ACP transacylase, EC 2.3.1.86
   Acyl carrier protein + Acetyl-CoA <=> Acetyl-ACP + CoA  (cytosol)
   Genes: WP_039399210.1 or WP_039401124.1 or (WP_039399213.1 and WP_039401124.1)

44. Beta-ketoacyl-ACP synthase (2), EC 2.3.1.180
   Acetyl-CoA + H+ + Malonyl-[acyl-carrier protein] => Acetoacetyl-ACP + CO2 + CoA  (cytosol)
   Genes: WP_039399210.1 or WP_039401124.1 or (WP_039399210.1 and WP_039401124.1)

45. 3-hydroxy-myristoyl-ACP synthesis
   Dodecanoyl-ACP (n-C12:0ACP) + 2 H+ + Malonyl-[acyl-carrier protein] + NADPH => (R)-3-Hydroxytetradecanoyl-[acyl-carrier protein] + Acyl carrier protein + CO2 + NADP+  (cytosol)
   Genes: (WP_039397690.1 and WP_039399210.1) or (WP_039397690.1 and WP_039399210.1 and WP_039401124.1) or (WP_039397699.1 and WP_039399210.1 and WP_039401124.1) or (WP_039399210.1 and WP_039401124.1 and WP_039401949.1)

46. Malonyl-ACP decarboxylase, EC 4.1.1.87
   H+ + Malonyl-[acyl-carrier protein] => Acetyl-ACP + CO2  (cytosol)
   Genes: WP_039399210.1

47. Acetyl-CoA C-acyltransferase (decanoyl-CoA) (r), EC 2.3.1.9
   3-Oxododecanoyl-CoA + CoA => Acetyl-CoA + Decanoyl-CoA (n-C10:0CoA)  (cytosol)
   Genes: WP_039397701.1 or WP_039399285.1 or WP_039403315.1

48. 3-hydroxyacyl-CoA dehydrogenase (3-oxododecanoyl-CoA), EC 1.1.1.35
   3-Oxododecanoyl-CoA + H+ + NADH <=> (S)-3-Hydroxydodecanoyl-CoA + NAD+  (cytosol)
   Genes: WP_039397420.1 or WP_039399689.1

49. 3-hydroxyacyl-CoA dehydrogenase (3-oxododecanoyl-CoA), EC 1.1.1.35
   (S)-3-Hydroxydodecanoyl-CoA + NAD+ => 3-Oxododecanoyl-CoA + H+ + NADH  (cytosol)
   Genes: WP_039394086.1 or WP_039399689.1

50. 3-hydroxyacyl-CoA dehydrogenase (3-oxooctadecanoyl-CoA), peroxisomal, EC 1.1.1.35
   3-Oxooctadecanoyl-CoA + H+ + NADH <=> (S)-3-Hydroxyoctadecanoyl-CoA + NAD+  (cytosol)
   Genes: WP_039397420.1 or WP_039399689.1

51. 3-hydroxyacyl-CoA dehydrogenase (3-oxooctadecanoyl-CoA), EC 1.1.1.35
   (S)-3-Hydroxyoctadecanoyl-CoA + NAD+ => 3-Oxooctadecanoyl-CoA + H+ + NADH  (cytosol)
   Genes: WP_039399689.1

Subsystem: Membrane Lipid Metabolism